Styrene degradation - Burkholderia sp. YI23
KEGG pathway byi00643
Organism: Burkholderia sp. YI23 (Prokaryotes > Bacteria > Betaproteobacteria > Burkholderia)
Derived from the reference map by orthology, which does not show that the pathway is active here.
Class: Metabolism > Xenobiotics biodegradation and metabolism

Reactions
- Homogentisate => 4-Maleylacetoacetate. Homogentisate + Oxygen <=> 4-Maleylacetoacetate (R02519, EC 1.13.11.5). Catalysed by homogentisate 1,2-dioxygenase: BYI23_A005140.
- 4-Maleylacetoacetate <=> 4-Fumarylacetoacetate (R03181, EC 5.2.1.2). Catalysed by maleylacetoacetate isomerase: BYI23_A002390.
- 4-Fumarylacetoacetate => Fumarate + Acetoacetate. Acetoacetate + Fumarate <=> 4-Fumarylacetoacetate + H2O (R01364, EC 3.7.1.2). Catalysed by fumarylacetoacetase: BYI23_A005150, BYI23_C004010, BYI23_C013320; fumarylacetoacetate (FAA) hydrolase: BYI23_A001410.
- Lactoyl-CoA => (S)-Lactate. Lactoyl-CoA + Acetate <=> (S)-Lactate + Acetyl-CoA (R05508, EC 2.8.3.1). Catalysed by propionate CoA-transferase: BYI23_B005560, BYI23_D000790, BYI23_D000830, BYI23_C000770, BYI23_C000780.
- Acrylonitrile => Acrylamide. Acrylamide <=> Acrylonitrile + H2O (R05379, EC 4.2.1.84). Catalysed by nitrile hydratase subunit alpha: BYI23_B008610; nitrile hydratase subunit beta: BYI23_B008600.
- Acrylamide => Acrylic acid. Acrylic acid + Ammonia <=> Acrylamide + H2O (R05551, EC 3.5.1.4). Catalysed by amidase: BYI23_C000410, BYI23_D000510, BYI23_C001580, BYI23_D008000, BYI23_A013850, BYI23_B005900, BYI23_C008760, BYI23_D005290, BYI23_D005330.
- Phenylacetaldehyde => Phenylacetic acid. Phenylacetaldehyde + NAD+ + H2O <=> Phenylacetic acid + NADH + H+ (R02536, EC 1.2.1.39). Catalysed by phenylacetaldehyde dehydrogenase: BYI23_B006070, BYI23_D012550.
- Phenylacetonitrile => 2-Phenylacetamide. Phenylacetonitrile + H2O <=> 2-Phenylacetamide (R07854, EC 4.2.1.84). Catalysed by nitrile hydratase subunit alpha: BYI23_B008610; nitrile hydratase subunit beta: BYI23_B008600.
- 2-Phenylacetamide => Phenylacetic acid. 2-Phenylacetamide + H2O <=> Phenylacetic acid + Ammonia (R02540, EC 3.5.1.4). Catalysed by amidase: BYI23_C000410, BYI23_D000510, BYI23_C001580, BYI23_D008000, BYI23_A013850, BYI23_B005900, BYI23_C008760, BYI23_D005290, BYI23_D005330.
- Phenylacetonitrile => Phenylacetic acid. Phenylacetonitrile + 2 H2O <=> Phenylacetic acid + Ammonia (R07855, EC 3.5.5.1). Catalysed by nitrilase: BYI23_B001940, BYI23_B001250.
